EMBL GEMs Nodosilinea nodulosa PCC 7104: genome-scale metabolic model of Nodosilinea nodulosa PCC 7104
Built automatically with CarveMe from the RefSeq genome (Machado et al. 2018, PMID 30192979).

The model has 1366 reactions, 1018 metabolites and 796 genes. Metabolites by compartment: cytosol 752, periplasm 155, extracellular space 111.
The model file names no subsystems; reactions are grouped by the subsystem or pathway that their identifiers have in BiGG, VMH, KEGG or MetaCyc, so a group may be only a fragment of its pathway.

Subsystems (reactions, genes):
- Cofactor and Prosthetic Group Biosynthesis: 124, 115
- Exchange and demand reactions: 114, 0
- Transport, Inner Membrane: 108, 64
- Glycerophospholipid metabolism: 101, 14
- Cell Envelope Biosynthesis: 93, 32
- Nucleotide Salvage Pathway: 81, 70
- Alternate Carbon Metabolism: 68, 62
- Transport: 53, 41
- Membrane Lipid Metabolism: 44, 14
- Transport, Outer Membrane Porin: 35, 1
- Inorganic Ion Transport and Metabolism: 34, 39
- Arginine and proline metabolism: 33, 32
- Transport, extracellular: 32, 20
- Murein Recycling: 26, 13
- Glycolysis / Gluconeogenesis: 26, 43
- Purine and Pyrimidine Biosynthesis: 23, 26
- Valine, leucine, and isoleucine metabolism: 19, 17
- Tyrosine, Tryptophan, and Phenylalanine Metabolism: 17, 27
- Reactions with no subsystem: 15, 14
- Nitrogen metabolism: 13, 17
- Histidine metabolism: 12, 13
- Oxidative Phosphorylation: 12, 15
- Pentose phosphate pathway: 12, 15
- Folate Metabolism: 11, 12
- Murein Biosynthesis: 11, 3
- Pyruvate metabolism: 10, 10
- Cysteine Metabolism: 10, 19
- Methionine Metabolism: 10, 9
- Threonine and Lysine Metabolism: 10, 12
- Transport, Outer Membrane: 10, 3
- Carbohydrates and related molecules: 9, 6
- Glycine and Serine Metabolism: 8, 7
- Citric Acid Cycle: 7, 6
- Alanine and Aspartate Metabolism: 6, 8
- Lysine metabolism: 6, 5
- Vitamins and Cofactor Biosynthesis: 6, 4
- Amino acids and related molecules: 6, 5
- Central Metabolism: 5, 9
- PHAs Metabolism: 4, 1
- Lipids: 4, 3
- Methylglyoxal Metabolism: 4, 7
- Valine, leucine and isoleucine degradation: 4, 2
- Galactose metabolism: 4, 1
- Glutamate metabolism: 4, 9
- Glyoxylate and dicarboxylate metabolism: 4, 7
- Anaplerotic Reactions: 4, 4
- Tyrosine metabolism: 3, 1
- 4 hydroxyphenylacetate catabolism: 3, 2
- Riboflavin metabolism: 3, 5
- Butanoate metabolism: 3, 3
- Lysine biosynthesis: 3, 2
- Other Amino Acid Metabolism: 3, 4
- Purine metabolism: 3, 2
- Pyrimidine catabolism: 3, 1
- Terpenoid backbone biosynthesis: 3, 2
- Fructose and mannose metabolism: 3, 5
- Glyoxylate Metabolism: 3, 5
- Glutathione metabolism: 3, 3
- Glycine, serine, alanine, and threonine metabolism: 3, 3
- Energy Metabolism: 3, 2
- Fatty Acid Degradation: 2, 2
- Nucleotides and nucleic acids: 2, 2
- Nucleotide Metabolism: 2, 2
- Thiamine metabolism: 2, 2
- Glycerolipid metabolism: 2, 2
- Redox Metabolism: 2, 3
- Alternate Carbon and Nitrogen source, Amines and Polyamines Metabolism: 2, 1
- cyanophycin metabolism: 2, 2
- Membrane bioenergetics: 2, 1
- Pyrimidine metabolism: 2, 2
- Folate biosynthesis: 2, 1
- Polyprenyl Metabolism: 2, 1
- Glycine, serine and threonine metabolism: 2, 0
- NAD Metabolism: 2, 1
- Biomass and maintenance functions: 2, 5
- Amino Acid Metabolism: 2, 3
- Gluconeogenesis: 2, 2
- Respiration: 2, 2
- Pyruvate Met: 1, 1
- IMP Biosynthesis: 1, 2
- ATP-driven transport: 1, 3
- Urea cycle/amino group metabolism: 1, 1
- Coenzymes and prosthetic groups: 1, 1
- Transport, ABC system: 1, 3
- Putative Transporters: 1, 0
- Fatty acid activation: 1, 1
- Fatty Acid Metabolism: 1, 0
- One carbon pool by folate: 1, 2
- Membrane Metabolism: 1, 0
- Anaplerotic Pathway: 1, 0
- Starch and sucrose metabolism: 1, 3
- Photosynthesis: 1, 2
- Inositol phosphate metabolism: 1, 1
- 1 2 Propanediol Catabolism: 1, 1
- Inositol Metabolism: 1, 1
- Sulfur metabolism: 1, 0
- Nicotinate and nicotinamide metabolism: 1, 1
- Other: 1, 0
- Nitrite metabolism: 1, 1
- Photorespiration/Glyoxylate Degredation: 1, 0
- TCA cycle: 1, 2
- Calvin cycle/Pentose phosphate pathway: 1, 1
- Vitamin B6 metabolism: 1, 3
- Pyridoxine Metabolism: 1, 1
- Carbon fixation: 1, 2
- Nucleotides: 1, 1
- Secondary transporters: 1, 0
- Glycogen and sucrose metabolism: 1, 1
- Sulfur Cysteine and methionine metabolism: 1, 1
- Lipopolysaccharide biosynthesis: 1, 0
- Cofactor and Prosthetic Group Metabolism: 1, 2
- Tryptophan metabolism: 1, 1
- Aminosugar metabolism: 1, 1
- UREA CYCLE: 1, 7

Biomass reaction Biomass reaction: 0.000215957 10-Formyltetrahydrofolate + 0.497466 L-Alanine + 0.000215957 S-Adenosyl-L-methionine + 0.286451 L-Arginine + 0.233442 L-Asparagine + 0.233442 L-Aspartate + 52.4155 ATP + 0.00504062 Calcium + 0.00504062 Chloride + 0.000557809 Coenzyme A + 9.68419e-05 Co2+ + 0.129292 CTP + 0.000686609 Cu2+ + 0.0886878 L-Cysteine + 0.0253397 DATP + 0.0261638 DCTP + 0.0261638 DGTP + 0.0253397 DTTP + 0.000215957 Flavin adenine dinucleotide oxidized + 0.00650293 Fe2+ + 0.00756142 Fe3+ + 0.254849 L-Glutamine + 0.254849 L-Glutamate + 0.59329 Glycine + 0.208303 GTP + 47.0666 H2O + 0.0917461 L-Histidine + 0.281354 L-Isoleucine + 0.189029 Potassium + 0.436303 L-Leucine + 0.332324 L-Lysine + 0.148832 L-Methionine + 0.00840103 Magnesium + 0.000215957 5,10-Methylenetetrahydrofolate + 0.000669178 Mn2+ + 9.68419e-05 Menaquinol 8 + 0.00177318 Nicotinamide adenine dinucleotide + 0.000432883 Nicotinamide adenine dinucleotide phosphate + 0.179414 L-Phenylalanine + 0.214074 L-Proline + 0.000215957 Pyridoxal 5'-phosphate + 0.000215957 Riboflavin + 0.208977 L-Serine + 0.004201 Sulfate + 0.000215957 5,6,7,8-Tetrahydrofolate + 0.000215957 Thiamine diphosphate + 0.245675 L-Threonine + 0.0550478 L-Tryptophan + 0.133541 L-Tyrosine + 0.0968419 Undecaprenyl-diphospho-N-acetylmuramoyl-(N-acetylglucosamine)-L-ala-D-glu-meso-2,6-diaminopimeloyl-D-ala-D-ala + 0.139553 UTP + 0.409798 L-Valine + 0.000330231 Zinc => 52.2462 ADP + 52.2462 H+ + 52.242 Phosphate + 0.749462 Diphosphate